Lipid metabolism > fatty acid biosynthesis > citrate shuttle > mitochondrial dicarboxylate transporter
Citrus clementina, MapMan bin assignment (PLAZA 5.0)

Identifier: 5.1.1.1
Parent bin: Lipid metabolism > fatty acid biosynthesis > citrate shuttle

Genes assigned to this bin (1):
- LOC18053289 (mitochondrial dicarboxylate/tricarboxylate transporter DTC)
